Organism: Avicennia marina
Source: MapMan bin assignment (PLAZA 5.0)

Genes assigned to this bin (5):
MSTRG.11297, MSTRG.179, MSTRG.22931, MSTRG.27275, MSTRG.8368

MapMan bin: Solute transport > carrier-mediated transport > APC superfamily > NCS-2 family > purine transporter (AZG)
Identifier: 24.2.3.3.1
Parent bin: Solute transport > carrier-mediated transport > APC superfamily > NCS-2 family
